Sec pathway in Vitreoscilla filiformis ATCC 15551

Genome GCF_002222655.1 (Betaproteobacteria); 8 of 9 orthologous groups present.

- SecA, Preprotein translocase subunit SecA (COG0653): VITFI_RS00845 (WP_089415384.1, 914 aa)
- SecB, Preprotein translocase subunit SecB (COG1952): VITFI_RS01685 (WP_089415530.1, 149 aa)
- SecE, Preprotein translocase subunit SecE (COG0690): VITFI_RS03960 (WP_089415881.1, 128 aa)
- SecG, Protein translocase subunit SecG (COG1314): VITFI_RS09670 (WP_089416770.1, 125 aa)
- SecY, Preprotein translocase subunit SecY (COG0201): VITFI_RS06285 (WP_089416250.1, 436 aa)
- Srp, Signal recognition particle GTPase Srp/Ffh (COG0541): VITFI_RS15470 (WP_089417743.1, 459 aa)
- FtsY, Signal recognition particle GTPase FtsY (COG0552): VITFI_RS15475 (WP_232476635.1, 300 aa)
- YidC, Membrane protein insertase Oxa1/YidC/SpoIIIJ (COG0706): VITFI_RS00380 (WP_089415314.1, 550 aa)
Not found in this genome: Oxa1 (COG1422)
